ADP-L-glycero-beta-D-manno-heptose biosynthesis in Thiocapsa rosea

Class: Nucleotide-sugar biosynthesis. Proteins placed by automatic annotation (unreviewed entries).

Sub-pathway: ADP-L-glycero-beta-D-manno-heptose from D-glycero-beta-D-manno-heptose 7-phosphate
Step 1 of 4: D-glycero-beta-D-manno-heptose-7-phosphate kinase (EC 2.7.1.167); D-glycero-beta-D-manno-heptose 1-phosphate adenylyltransferase (EC 2.7.7.70). Genes: hldE (BDD21_1801, A0A495V530)
  D-glycero-beta-D-manno-heptose 7-phosphate + ATP = D-glycero-beta-D-manno-heptose 1,7-bisphosphate + ADP + H(+) [RHEA:27473]
  D-glycero-beta-D-manno-heptose 1-phosphate + ATP + H(+) = ADP-D-glycero-beta-D-manno-heptose + diphosphate [RHEA:27465]
